Pentose phosphate pathway in Hymenobacter metallicola

Class: Carbohydrate degradation. Proteins placed by automatic annotation (unreviewed entries).

Sub-pathway: D-ribose 5-phosphate from D-ribulose 5-phosphate (non-oxidative stage)
Step 1 of 1: ribose-5-phosphate isomerase (EC 5.3.1.6). Genes: rpiA (E5K02_02030, A0A4Z0QDX7)
  aldehydo-D-ribose 5-phosphate = D-ribulose 5-phosphate [RHEA:14657]

Sub-pathway: D-glyceraldehyde 3-phosphate and beta-D-fructose 6-phosphate from D-ribose 5-phosphate and D-xylulose 5-phosphate (non-oxidative stage)
Step 2 of 3: transaldolase (EC 2.2.1.2). Genes: tal (E5K02_19920, A0A4Z0Q401), fsa (E5K02_06250, A0A4Z0QH35)
  D-sedoheptulose 7-phosphate + D-glyceraldehyde 3-phosphate = D-erythrose 4-phosphate + beta-D-fructose 6-phosphate [RHEA:17053]

Sub-pathway: D-ribulose 5-phosphate from D-glucose 6-phosphate (oxidative stage)
Step 1 of 3: glucose-6-phosphate dehydrogenase (NADP(+)) (EC 1.1.1.49); glucose-6-phosphate dehydrogenase [NAD(P)(+)] (EC 1.1.1.363). Genes: zwf (E5K02_02040, A0A4Z0QG16)
  D-glucose 6-phosphate + NADP(+) = 6-phospho-D-glucono-1,5-lactone + NADPH + H(+) [RHEA:15841]
Step 2 of 3: 6-phosphogluconolactonase (EC 3.1.1.31). Genes: pgl (E5K02_02035, A0A4Z0QDT5)
  6-phospho-D-glucono-1,5-lactone + H2O = 6-phospho-D-gluconate + H(+) [RHEA:12556]
Step 3 of 3: phosphogluconate dehydrogenase (NADP(+)-dependent, decarboxylating) (EC 1.1.1.44). Genes: gndA (E5K02_02045, A0A4Z0QDY7)
  6-phospho-D-gluconate + NADP(+) = D-ribulose 5-phosphate + CO2 + NADPH [RHEA:10116]
